Organism: Erythrobacter longus. Proteins placed by automatic annotation (unreviewed entries).

Member: 3-deoxy-8-phosphooctulonate synthase (EC 2.5.1.55). Genes: kdsA (EH31_14040, A0A074M3I4)
  D-arabinose 5-phosphate + phosphoenolpyruvate + H2O = 3-deoxy-alpha-D-manno-2-octulosonate-8-phosphate + phosphate [RHEA:14053]

Pathway: lipopolysaccharide biosynthesis (bacterial outer membrane biogenesis) in Erythrobacter longus.
